Organism: Chlamydomonas reinhardtii

Inferred computationally, by protein orthology, from the curated rice pathway; names of forms and residue numbers follow that pathway's proteins.

Steps (the source gives no order):

Reaction 1: PP2C and SAPK8 form an PP2C:SAPK8 complex
Inputs: CHLRE_02g141250v5 + CHLRE_10g466350v5
Outputs: PP2C:SnRK2 heterodimer
Location: cytosol
Where:
  PP2C:SnRK2 heterodimer = complex of CHLRE_02g141250v5, CHLRE_10g466350v5

Reaction 2: SnRK2 + ATP => phospho-SnRK2 + ADP
Inputs: ATP + CHLRE_10g466350v5
Outputs: ADP + phospho-CHLRE_10g466350v5
Location: cytosol
Enzyme or catalyst: CHLRE_10g466350v5, protein kinase activity
Inhibitors (-): CHLRE_02g141250v5
Where:
  phospho-CHLRE_10g466350v5: with phosphorylated residue

Members (2): CHLRE_02g141250v5, CHLRE_10g466350v5

Pathway: Abscisic acid (ABA) mediated signaling
Plant Reactome R-CRE-3899351; GO: abscisic acid-activated signaling pathway (GO:0009738)

Part of: ABA biosynthesis and mediated signaling; Response to Drought; HSFA7/ HSFA6B-regulatory network-induced by drought and ABA.; Response to salinity